Organism: Psychrobacter fozii. Proteins placed by automatic annotation (unreviewed entries).

Sub-pathway: S-adenosyl-L-methionine from L-methionine
Step 1 of 1: methionine adenosyltransferase (EC 2.5.1.6). Genes: metK (DFP82_103229, A0A2V4V1P0)
  L-methionine + ATP + H2O = S-adenosyl-L-methionine + phosphate + diphosphate [RHEA:21080]

Pathway: S-adenosyl-L-methionine biosynthesis (amino-acid biosynthesis) in Psychrobacter fozii.
